Organism: Spirodela polyrhiza
Source: MapMan bin assignment (MapMan store resource 545)

Class XI (5):
spipo20g0038100, spipo15g0047600, spipo21g0021700, spipo2g0011900, spipo1g0016400

Class VIII (3):
spipo0g0072800, spipo16g0032400, spipo1g0043600

Receptor (2):
spipo15g0029100, spipo24g0019900

Adaptor (3):
spipo11g0040800 spipo1g0126200 spipo8g0014600

Adaptor (2):
spipo17g0043700, spipo5g0029100

MapMan bin: Cytoskeleton organisation > microfilament network > myosin microfilament-based motor protein activities
Identifier: 20.2.4
Parent bin: Cytoskeleton organisation > microfilament network
Child terms with annotated genes: Cytoskeleton organisation > microfilament network > myosin microfilament-based motor protein activities > class XI myosin motor protein (5); Cytoskeleton organisation > microfilament network > myosin microfilament-based motor protein activities > class VIII myosin motor protein (3); Cytoskeleton organisation > microfilament network > myosin microfilament-based motor protein activities > myosin receptor (MyoB) (2); Cytoskeleton organisation > microfilament network > myosin microfilament-based motor protein activities > myosin adaptor protein (MadA) (3); Cytoskeleton organisation > microfilament network > myosin microfilament-based motor protein activities > myosin adaptor protein (MadB) (2)
